Dimethylallyl diphosphate biosynthesis in Rahnella aquatilis CIP 78.65 = ATCC 33071

Class: Isoprenoid biosynthesis. Proteins placed by automatic annotation (unreviewed entries).

Sub-pathway: dimethylallyl diphosphate from (2E)-4-hydroxy-3-methylbutenyl diphosphate
Step 1 of 1: 4-hydroxy-3-methylbut-2-enyl diphosphate reductase (EC 1.17.7.4). Genes: ispH (Rahaq2_3877, H2IRV2)
  isopentenyl diphosphate + 2 oxidized [2Fe-2S]-[ferredoxin] + H2O = (2E)-4-hydroxy-3-methylbut-2-enyl diphosphate + 2 reduced [2Fe-2S]-[ferredoxin] + 2 H(+) [RHEA:24488]
  dimethylallyl diphosphate + 2 oxidized [2Fe-2S]-[ferredoxin] + H2O = (2E)-4-hydroxy-3-methylbut-2-enyl diphosphate + 2 reduced [2Fe-2S]-[ferredoxin] + 2 H(+) [RHEA:24825]

Sub-pathway: dimethylallyl diphosphate from isopentenyl diphosphate
Step 1 of 1: isopentenyl-diphosphate Delta-isomerase (EC 5.3.3.2). Genes: idi (Rahaq2_4634, H2J1B4)
  isopentenyl diphosphate = dimethylallyl diphosphate [RHEA:23284]
